UMP biosynthesis via de novo pathway in Vibrio scophthalmi

Class: Pyrimidine metabolism. Proteins placed by automatic annotation (unreviewed entries).

Sub-pathway: (S)-dihydroorotate from bicarbonate
Step 1 of 3: carbamoyl-phosphate synthase (glutamine-hydrolyzing) (EC 6.3.5.5); glutaminase (EC 3.5.1.2). Genes: carA (VSVS05_00387, A0A1B1NRC9)
  hydrogencarbonate + L-glutamine + 2 ATP + H2O = carbamoyl phosphate + L-glutamate + 2 ADP + phosphate + 2 H(+) [RHEA:18633]
  L-glutamine + H2O = L-glutamate + NH4(+) [RHEA:15889]
Step 1 of 3: carbamoyl-phosphate synthase (glutamine-hydrolyzing) (EC 6.3.5.5); carbamoyl-phosphate synthase (ammonia) (EC 6.3.4.16). Genes: carB (VSVS05_00388, A0A1C7F5X4)
  hydrogencarbonate + L-glutamine + 2 ATP + H2O = carbamoyl phosphate + L-glutamate + 2 ADP + phosphate + 2 H(+) [RHEA:18633]
  hydrogencarbonate + NH4(+) + 2 ATP = carbamoyl phosphate + 2 ADP + phosphate + 2 H(+) [RHEA:18029]
Step 2 of 3: aspartate carbamoyltransferase (EC 2.1.3.2). Genes: pyrB (VSVS05_02347, A0A1B1NLC6)
  carbamoyl phosphate + L-aspartate = N-carbamoyl-L-aspartate + phosphate + H(+) [RHEA:20013]
Step 3 of 3: dihydroorotase (EC 3.5.2.3). Genes: ura4 (VSVS05_02987, A0A1B1NU93)
  (S)-dihydroorotate + H2O = N-carbamoyl-L-aspartate + H(+) [RHEA:24296]

Sub-pathway: orotate from (S)-dihydroorotate (quinone route)
Step 1 of 1: dihydroorotate dehydrogenase (quinone) (EC 1.3.5.2). Genes: pyrD (VSVS05_01296, A0A1B1NNV5)
  (S)-dihydroorotate + a quinone = orotate + a quinol [RHEA:30187]

Sub-pathway: UMP from orotate
Step 1 of 2: orotate phosphoribosyltransferase (EC 2.4.2.10). Genes: pyrE (VSVS05_02684, A0A1B1NKE7)
  orotidine 5'-phosphate + diphosphate = orotate + 5-phospho-alpha-D-ribose 1-diphosphate [RHEA:10380]
Step 2 of 2: orotidine-5'-phosphate decarboxylase (EC 4.1.1.23). Genes: pyrF (VSVS05_01798, A0A1B1NMJ0)
  orotidine 5'-phosphate + H(+) = UMP + CO2 [RHEA:11596]
